Organism: Arabidopsis thaliana
Source: MapMan bin assignment (Mercator4 X4, Ensembl Plants 39)

Genes assigned to this bin (1):
- AT1G72390 (nuclear receptor coactivator)

MapMan bin: RNA biosynthesis > RNA polymerase II-dependent transcription > SAGA transcription co-activator complex > SPT20/ADA5 component
Identifier: 15.3.5.5
Parent bin: RNA biosynthesis > RNA polymerase II-dependent transcription > SAGA transcription co-activator complex
